Pathway: bumetanide pharmacodynamics pathway
Species: Rattus rattus
Database: Rat Genome Database Pathway Ontology annotations
Description: The pathway of bumetanide-target interaction and of the biochemical or physiological responses to drug. The drug blocks the luminal sodium-potassium-chloride symporter in the thick ascending limb of the loop of Henle. Bumetanide is used in the treatment of heart failure.  Genetic variations can cause differences in the response of the organism to the drug.
Identifier: PW:0002155
Parent terms: is a bumetanide drug pathway
Evidence codes: ISO sequence orthology

Genes annotated directly: ISO from SMPDB (30):
Aqp1, Aqp2, Aqp3, Atp1a1, Atp1a3, Atp1b1, Atp1b2, Atp1b3, Atp1b4, Fxyd2, Nr3c2, Scnn1a, Scnn1b, Scnn1g, Slc12a1, Slc12a3, Slc12a6, Slc14a2, Slc1a1, Slc22a2, Slc22a6, Slc38a4, Slc3a1, Slc3a2, Slc6a20,
Slc7a5, Slc7a6, Slc7a7, Slc7a8, Slc7a9
